MapMan bin: Cytoskeleton organisation > microfilament network > actin organisation
Species: Physcomitrium patens
Database: MapMan bin assignment (MapMan store resource 542)
Identifier: 20.2.3
Parent bin: Cytoskeleton organisation > microfilament network
Child terms with annotated genes: Cytoskeleton organisation > microfilament network > actin organisation > regulatory protein (SCAB) (5); Cytoskeleton organisation > microfilament network > actin organisation > regulatory protein (CAP1) (1)

Cytoskeleton organisation > microfilament network > actin organisation > regulatory protein (SCAB) (5):
- pp3c16_2310v3.1
- pp3c22_20080v3.1
- pp3c22_21400v3.1
- pp3c25_7770v3.1
- pp3c6_17900v3.1

Cytoskeleton organisation > microfilament network > actin organisation > regulatory protein (CAP1) (1):
pp3c4_1720v3.1
